Organism: Drosophila melanogaster

Inferred computationally, by protein orthology, from the curated human pathway; names of forms and residue numbers follow that pathway's proteins.

Steps (the source gives no order):

Reaction 1: CyP60 chaperones Basigin
Inputs: Homologues of BSG [Golgi membrane] + CYC4 (CG7747) [Golgi lumen]
Outputs: CyP60 complexed with Basigin [Golgi membrane]
Where:
  Homologues of BSG = any of Fas2(22-385), ImpL2(22-385), otk(22-385), otk2(22-385), BSG, tutl(22-385), bdl(22-385), Cont(22-385)
  CyP60 complexed with Basigin = complex of Homologues of BSG, CYC4 (CG7747)
PMID: 15946952

Reaction 2: Basigin binds MCT1, MCT3 and MCT4
Inputs: 2 Monocarboxylate Transporter Set (MCT) + 2 Homologues of BSG
Outputs: BSG:MCTs
Location: plasma membrane
Where:
  Monocarboxylate Transporter Set (MCT) = any of Homologues of SLC16A1, Homologues of SLC16A8, Homologues of SLC16A3
  Homologues of SLC16A1 = any of Targ(1-500), Dmel\CG8028(1-500), Dmel\CG8389(1-500), Sln(1-500), hrm(1-500), Dmel\CG8468(1-500), chk(1-500), out(1-500), Yqy (CG8051)(1-500), Dmel\CG8034(1-500), Dmel\CG14196(1-500), Dmel\CG14195(1-500), Dmel\CG13907(1-500), Mct1(1-500)
  Homologues of SLC16A8 = any of Targ(1-504), Dmel\CG8028(1-504), Dmel\CG8389(1-504), Sln(1-504), hrm(1-504), Dmel\CG8468(1-504), chk(1-504), out(1-504), Yqy (CG8051)(1-504), Dmel\CG8034(1-504), Dmel\CG14196(1-504), Dmel\CG14195(1-504), Dmel\CG13907(1-504), Mct1(1-504)
  Homologues of SLC16A3 = any of Targ(2-465), Dmel\CG8028(2-465), Dmel\CG8389(2-465), Sln(2-465), hrm(2-465), Dmel\CG8468(2-465), chk(2-465), out(2-465), Yqy (CG8051)(2-465), Dmel\CG8034(2-465), Dmel\CG14196(2-465), Dmel\CG14195(2-465), Dmel\CG13907(2-465), Mct1(2-465)
  BSG:MCTs = complex of 2 Homologues of BSG, Monocarboxylate Transporter Homodimers
  Monocarboxylate Transporter Homodimers = any of MCT1 homodimer, MCT3 homodimer, MCT4 homodimer
  MCT1 homodimer = complex of 2 Homologues of SLC16A1
  MCT3 homodimer = complex of 2 Homologues of SLC16A8
  MCT4 homodimer = complex of 2 Homologues of SLC16A3
PMID: 16260747, 10921872, 11719518

Reaction 3: Basigin homodimerises
Inputs: 2 Homologues of BSG
Outputs: BSG dimer
Location: plasma membrane
Where:
  BSG dimer = complex of 2 Homologues of BSG
PMID: 10880960

Reaction 4: Basigin binds to integrins
Inputs: Integrin alpha3beta1, alpha6beta1 + Homologues of BSG
Outputs: BSG:Integrin alpha3beta1, alpha6beta1
Location: plasma membrane
Where:
  Integrin alpha3beta1, alpha6beta1 = any of Integrin alpha3beta1, Integrin alpha6beta1
  Integrin alpha3beta1 = complex of Homologues of ITGA3(33-1051), mys(21-798)
  Homologues of ITGA3(33-1051) = any of scb(33-1051), mew(33-1051), ItgaPS4(33-1051), ItgaPS5(33-1051)
  Integrin alpha6beta1 = complex of mew(24-1130), mys(21-798)
  BSG:Integrin alpha3beta1, alpha6beta1 = complex of Integrin alpha3beta1, alpha6beta1, Homologues of BSG
PMID: 9360995

Reaction 5: Basigin binds CD98 complex
Inputs: CD98hc complex + Homologues of BSG
Outputs: Basigin:CD98hc complex
Location: plasma membrane
Where:
  CD98hc complex = any of SLC7A10:SLC3A2 heterodimer, SLC7A11:SLC3A2 heterodimer, SLC7A5:SLC3A2, SLC7A6:SLC3A2 heterodimer, SLC7A7:SLC3A2 heterodimer, SLC7A8:SLC3A2 heterodimer, SLC7A9:SLC3A2 heterodimer
  SLC7A10:SLC3A2 heterodimer = complex of CD98hc, Homologues of SLC7A10
  Homologues of SLC7A10 = any of SLC7A10 (CG1607), gb(1-523), JhI-21(1-523), mnd(1-523)
  SLC7A11:SLC3A2 heterodimer = complex of CD98hc, Homologues of SLC7A11
  Homologues of SLC7A11 = any of SLC7A11 (CG1607), gb(1-501), JhI-21(1-501), mnd(1-501)
  SLC7A5:SLC3A2 = complex of CD98hc, Homologues of SLC7A5
  Homologues of SLC7A5 = any of SLC7A5 (CG1607), gb(1-507), JhI-21(1-507), mnd(1-507)
  SLC7A6:SLC3A2 heterodimer = complex of CD98hc, Homologues of SLC7A6
  Homologues of SLC7A6 = any of SLC7A6 (CG1607), gb(1-515), JhI-21(1-515), mnd(1-515)
  SLC7A7:SLC3A2 heterodimer = complex of CD98hc, Homologues of SLC7A7
  Homologues of SLC7A7 = any of SLC7A7 (CG1607), gb(1-511), JhI-21(1-511), mnd(1-511)
  SLC7A8:SLC3A2 heterodimer = complex of CD98hc, JhI-21(1-535)
  SLC7A9:SLC3A2 heterodimer = complex of CD98hc, sbm
  Basigin:CD98hc complex = complex of CD98hc complex, Homologues of BSG
PMID: 15901826

Reaction 6: Basigin binds Mannose-carrying cell recognition molecules
Inputs: Homologues of BSG + Mannose-carrying cell recognition molecules
Outputs: Basigin:Mannose-carrying cell recognition molecules
Location: plasma membrane
Where:
  Mannose-carrying cell recognition molecules = any of Sodium/potassium-transporting ATPase beta subunit, Homologues of L1CAM
  Sodium/potassium-transporting ATPase beta subunit = complex of Homologues of ATP1B1, nrv3(1-290), Homologues of ATP1B3
  Homologues of ATP1B1 = any of nrv3(1-303), nrv1(1-303), nrv2(1-303), ATP1B1 (CG33310), ATP1B1 (CG11703), ATP1B1 (CG5250)
  Homologues of ATP1B3 = any of nrv3(1-279), nrv1(1-279), nrv2(1-279), ATP1B3 (CG33310), ATP1B3 (CG11703), ATP1B3 (CG5250)
  Homologues of L1CAM = any of L1CAM (CG34353), klg, L1CAM (CG7166), 13506 (CG13506), wrapper
  Basigin:Mannose-carrying cell recognition molecules = complex of Homologues of BSG, Mannose-carrying cell recognition molecules
PMID: 12558975

Reaction 7: Basigin binds Matrix metalloproteinase-1
Inputs: Homologues of BSG [plasma membrane] + MMP1(100-469) (Mmp1) [extracellular region]
Outputs: BSG:MMP1(100-469) [plasma membrane]
Where:
  BSG:MMP1(100-469) = complex of Homologues of BSG, MMP1(100-469) (Mmp1)
PMID: 10706100

Reaction 8: Basigin binds CyPA
Inputs: Homologues of BSG [plasma membrane] + PPIA (CG5071) [extracellular region]
Outputs: BSG:PPIA [plasma membrane]
Activators (+): HS [extracellular region]
Where:
  BSG:PPIA = complex of Homologues of BSG, PPIA (CG5071)
  HS = heparan sulfate
PMID: 11943775

Members (47): Bsg, CD98hc, CG11703, CG13506, CG13907, CG14195, CG14196, CG1607, CG33310, CG34353, CG5071, CG5250, CG7166, CG7747, CG8028, CG8034, CG8051, CG8389, CG8468, Cont, Fas2, ImpL2, ItgaPS4, ItgaPS5, JhI-21, Mct1, Mmp1, Sln, Targ, bdl, chk, gb, hrm, klg, mew, mnd, mys, nrv1, nrv2, nrv3, otk, otk2, out, sbm, scb, tutl, wrapper

Pathway: Basigin interactions
Reactome R-DME-210991

Parent pathway: Cell surface interactions at the vascular wall

PMID: 17700972